CTP biosynthesis via de novo pathway in Desulfovibrio psychrotolerans

Class: Pyrimidine metabolism. Proteins placed by automatic annotation (unreviewed entries).

Sub-pathway: UDP from UMP (UMPK route)
Step 1 of 1: UMP kinase (EC 2.7.4.22). Genes: pyrH (DSM19430T_13450, A0A7J0BTZ5)
  UMP + ATP = UDP + ADP [RHEA:24400]

Sub-pathway: CTP from UDP
Step 2 of 2: CTP synthase (glutamine hydrolyzing) (EC 6.3.4.2). Genes: pyrG (DSM19430T_01220, A0A7J0BP94)
  UTP + L-glutamine + ATP + H2O = CTP + L-glutamate + ADP + phosphate + 2 H(+) [RHEA:26426]
  L-glutamine + H2O = L-glutamate + NH4(+) [RHEA:15889]
  UTP + NH4(+) + ATP = CTP + ADP + phosphate + 2 H(+) [RHEA:16597]
